# Mannose type O-glycan biosynthesis - Pseudomyrmex gracilis (graceful twig ant)
KEGG pathway pgc00515
Organism: Pseudomyrmex gracilis (graceful twig ant) (Eukaryotes > Animals > Insects > Hymenoptera)
Projected from a reference pathway through KEGG orthologs, so not all of it need apply to this organism.
Class: Metabolism > Glycan biosynthesis and metabolism

Biosynthesis of mammalian O-mannosyl glycans is initiated by the transfer of mannose from mannose-P-Dol to serine or threonine residue, followed by extensions with N-acetylglucosamine (GlcNAc) and galactose (Gal) to generate core M1, M2 and M3 glycans. Core M1 and M2 glycans can then be further attached by fucose residues, sialic acid terminals and sulfatded glucuroinc acid terminals. Core M3 glycan is involved in the synthesis of alpha-dystroglycan, a heavily glycosylated protein found in muscle and brain tissues. Core M3 glycan contains a tandem repeat of ribitol 5-phosphate (Rbo5P) and -alpha3-GlcA-beta3-Xyl- repeating structures. Defects of genes encoding core glycans and modified core M3 glycans are associated with various congenital diseases, such as muscular dystrophies caused by reduced O-mannosylation of alpha-dystroglycan in skeletal muscles.

## Reactions
- Dolichyl phosphate D-mannose + [Protein]-L-serine => (Man)1 (Ser/Thr)1. Dolichyl phosphate D-mannose + [Protein]-L-serine <=> Dolichyl phosphate + G13027 (R07620, EC 2.4.1.109). Catalysed by dolichyl-phosphate-mannose-protein mannosyltransferase: rt (109854301), twisted (109856144).
- (GalNAc)1 (GlcNAc)1 (Man)1 (Rib-ol)1 (P)2 (Ser/Thr)1 => (GalNAc)1 (GlcNAc)1 (Man)1 (Rib-ol)2 (P)3 (Ser/Thr)1. G13093 + CDP-ribitol <=> G13094 + CMP (R12295, EC 2.7.8.-). Catalysed by fukutin-related protein: 109853609.
- (GalNAc)1 (GlcA)1 (GlcNAc)1 (Man)1 (Rib-ol)2 (Xyl)1 (P)3 (Ser/Thr)1 => (GalNAc)1 (GlcA)1 (GlcNAc)1 (Man)1 (Rib-ol)2 (Xyl)2 (P)3 (Ser/Thr)1. G13096 + UDP-D-xylose <=> G13097 + UDP (R12297, EC 2.4.2.-). Catalysed by glycosyltransferase-like protein LARGE: 109859665.
- (GalNAc)1 (GlcA)1 (GlcNAc)1 (Man)1 (Rib-ol)2 (Xyl)2 (P)3 (Ser/Thr)1 => (GalNAc)1 (GlcA)2 (GlcNAc)1 (Man)1 (Rib-ol)2 (Xyl)2 (P)3 (Ser/Thr)1. G13097 + UDP-D-glucuronate <=> G13098 + UDP (R12298, EC 2.4.1.-). Catalysed by glycosyltransferase-like protein LARGE: 109859665.
